NAD(+) biosynthesis in Fusarium napiforme

Class: Cofactor biosynthesis. Proteins placed by automatic annotation (unreviewed entries).

Sub-pathway: NAD(+) from nicotinamide D-ribonucleotide
Step 1 of 1: nicotinamide-nucleotide adenylyltransferase (EC 2.7.7.1). Genes: FNAPI_2900 (A0A8H5NED5)
  beta-nicotinamide D-ribonucleotide + ATP + H(+) = diphosphate + NAD(+) [RHEA:21360]

Sub-pathway: nicotinate D-ribonucleotide from nicotinate
Step 1 of 1: nicotinate phosphoribosyltransferase (EC 6.3.4.21). Genes: FNAPI_4727 (A0A8H5NC75)
  5-phospho-alpha-D-ribose 1-diphosphate + nicotinate + ATP + H2O = nicotinate beta-D-ribonucleotide + ADP + phosphate + diphosphate [RHEA:36163]

Sub-pathway: quinolinate from L-kynurenine
Step 1 of 3: kynurenine 3-monooxygenase (EC 1.14.13.9). Genes: BNA4 (FNAPI_10305, A0A8H5MUH9)
  L-kynurenine + NADPH + O2 + H(+) = 3-hydroxy-L-kynurenine + NADP(+) + H2O [RHEA:20545]
Step 2 of 3: kynureninase (EC 3.7.1.3). Genes: BNA5 (FNAPI_9775, A0A8H5ITL2), BNA5 (FNAPI_11146, A0A8H5MR48)
  3-hydroxy-L-kynurenine + H2O = 3-hydroxyanthranilate + L-alanine + H(+) [RHEA:25143]
  L-kynurenine + H2O = anthranilate + L-alanine + H(+) [RHEA:16813]
Step 3 of 3: 3-hydroxyanthranilate 3,4-dioxygenase (EC 1.13.11.6). Genes: BNA1 (FNAPI_8954, A0A8H5MXK8)
  3-hydroxyanthranilate + O2 = (2Z,4Z)-2-amino-3-carboxymuconate 6-semialdehyde [RHEA:17953]

Sub-pathway: nicotinate D-ribonucleotide from quinolinate
Step 1 of 1: nicotinate-nucleotide diphosphorylase (carboxylating) (EC 2.4.2.19). Genes: FNAPI_10797 (A0A8H5MSV4)
  nicotinate beta-D-ribonucleotide + CO2 + diphosphate = quinolinate + 5-phospho-alpha-D-ribose 1-diphosphate + 2 H(+) [RHEA:12733]

Sub-pathway: deamido-NAD(+) from nicotinate D-ribonucleotide
Step 1 of 1: nicotinate-nucleotide adenylyltransferase (EC 2.7.7.18); nicotinamide-nucleotide adenylyltransferase (EC 2.7.7.1). Genes: FNAPI_12351 (A0A8H5MMC8)
  nicotinate beta-D-ribonucleotide + ATP + H(+) = deamido-NAD(+) + diphosphate [RHEA:22860]
  beta-nicotinamide D-ribonucleotide + ATP + H(+) = diphosphate + NAD(+) [RHEA:21360]

Sub-pathway: NAD(+) from deamido-NAD(+) (L-Gln route)
Step 1 of 1: NAD(+) synthase (glutamine-hydrolyzing) (EC 6.3.5.1). Genes: FNAPI_7609 (A0A8H5J905)
  deamido-NAD(+) + L-glutamine + ATP + H2O = L-glutamate + AMP + diphosphate + NAD(+) + H(+) [RHEA:24384]
